Biotin biosynthesis in Desulfocurvibacter africanus subsp. africanus str. Walvis Bay

Class: Cofactor biosynthesis. Proteins placed by automatic annotation (unreviewed entries).

Sub-pathway: biotin from 7,8-diaminononanoate
Step 1 of 2: dethiobiotin synthase (EC 6.3.3.3); adenosylmethionine--8-amino-7-oxononanoate transaminase (EC 2.6.1.62). Genes: bioA (Desaf_0930, F3YV28)
  (7R,8S)-7,8-diammoniononanoate + CO2 + ATP = (4R,5S)-dethiobiotin + ADP + phosphate + 3 H(+) [RHEA:15805]
  (8S)-8-amino-7-oxononanoate + S-adenosyl-L-methionine = S-adenosyl-4-methylsulfanyl-2-oxobutanoate + (7R,8S)-7,8-diammoniononanoate [RHEA:16861]
Step 2 of 2: biotin synthase (EC 2.8.1.6). Genes: bioB (Desaf_2294, F3YXC2)
  (4R,5S)-dethiobiotin + (sulfur carrier)-SH + 2 reduced [2Fe-2S]-[ferredoxin] + 2 S-adenosyl-L-methionine = (sulfur carrier)-H + biotin + 2 5'-deoxyadenosine + 2 L-methionine + 2 oxidized [2Fe-2S]-[ferredoxin] [RHEA:22060]
